A KEGG organism pathway
Organism: Lolium perenne (perennial ryegrass) (Eukaryotes > Plants > Monocots > Grass family)
Genes are placed on KEGG's reference pathway by orthology. The organism may not use every step.

[Reaction sequence 1 (genes listed for only part of it)]
1. UDP-N-acetyl-alpha-D-glucosamine => UDP-3-O-(3-hydroxytetradecanoyl)-N-acetylglucosamine. (3R)-3-Hydroxytetradecanoyl-[acyl-carrier protein] + UDP-N-acetyl-alpha-D-glucosamine <=> Acyl-carrier protein + UDP-3-O-(3-hydroxytetradecanoyl)-N-acetylglucosamine (R04567, EC 2.3.1.129). Catalysed by UDP-N-acetylglucosamine acyltransferase: 127343636.
2. UDP-3-O-(3-hydroxytetradecanoyl)-N-acetylglucosamine => UDP-3-O-(3-hydroxytetradecanoyl)-D-glucosamine. UDP-3-O-(3-hydroxytetradecanoyl)-N-acetylglucosamine + H2O <=> UDP-3-O-(3-hydroxytetradecanoyl)-D-glucosamine + Acetate (R04587, EC 3.5.1.108). Catalysed by UDP-3-O-[3-hydroxymyristoyl] N-acetylglucosamine deacetylase: 127296437.
3. UDP-3-O-(3-hydroxytetradecanoyl)-D-glucosamine => UDP-2,3-bis(3-hydroxytetradecanoyl)glucosamine. UDP-3-O-(3-hydroxytetradecanoyl)-D-glucosamine + (3R)-3-Hydroxytetradecanoyl-[acyl-carrier protein] <=> UDP-2,3-bis(3-hydroxytetradecanoyl)glucosamine + Acyl-carrier protein (R04550, EC 2.3.1.191). Catalysed by UDP-3-O-[3-hydroxymyristoyl] glucosamine N-acyltransferase: 127303022.
4. UDP-2,3-bis(3-hydroxytetradecanoyl)glucosamine => Lipid X. Reaction R04549. No gene is listed for this step.
5. UDP-2,3-bis(3-hydroxytetradecanoyl)glucosamine + Lipid X => Lipid A disaccharide. UDP-2,3-bis(3-hydroxytetradecanoyl)glucosamine + Lipid X <=> UDP + Lipid A disaccharide (R04606, EC 2.4.1.182). Catalysed by lipid-A-disaccharide synthase: 127343893.
6. Lipid A disaccharide => 2,3,2'3'-Tetrakis(3-hydroxytetradecanoyl)-D-glucosaminyl-1,6-beta-D-glucosamine 1,4'-bisphosphate. ATP + Lipid A disaccharide <=> ADP + 2,3,2'3'-Tetrakis(3-hydroxytetradecanoyl)-D-glucosaminyl-1,6-beta-D-glucosamine 1,4'-bisphosphate (R04657, EC 2.7.1.130). Catalysed by tetraacyldisaccharide 4'-kinase: 127334137.
7. 2,3,2'3'-Tetrakis(3-hydroxytetradecanoyl)-D-glucosaminyl-1,6-beta-D-glucosamine 1,4'-bisphosphate => 3-Deoxy-D-manno-octulosonyl-lipid IV(A). 2,3,2'3'-Tetrakis(3-hydroxytetradecanoyl)-D-glucosaminyl-1,6-beta-D-glucosamine 1,4'-bisphosphate + CMP-3-deoxy-D-manno-octulosonate <=> 3-Deoxy-D-manno-octulosonyl-lipid IV(A) + CMP (R04658, EC 2.4.99.12). Catalysed by 3-deoxy-D-manno-octulosonic-acid transferase: 127344384.
8. 3-Deoxy-D-manno-octulosonyl-lipid IV(A) => KDO2-lipid IVA. 3-Deoxy-D-manno-octulosonyl-lipid IV(A) + CMP-3-deoxy-D-manno-octulosonate <=> KDO2-lipid IVA + CMP (R05074, EC 2.4.99.13). Catalysed by 3-deoxy-D-manno-octulosonic-acid transferase: 127344384.
9. KDO2-lipid IVA => Lauroyl-KDO2-lipid IV(A). Reaction R05146. No gene is listed for this step.
10. Lauroyl-KDO2-lipid IV(A) => KDO2-lipid A. Reaction R05075. No gene is listed for this step.

[Further reactions]
  3-Deoxy-D-manno-octulosonyl-lipid IV(A) + CMP-3-deoxy-D-manno-octulosonate <=> Di[3-deoxy-D-manno-octulosonyl]-lipid IV(A) + CMP (R06285, EC 2.4.99.13). Catalysed by 3-deoxy-D-manno-octulosonic-acid transferase: 127344384.

Name of this pathway: Lipopolysaccharide biosynthesis - Lolium perenne (perennial ryegrass)
KEGG pathway lper00540
Class: Metabolism > Glycan biosynthesis and metabolism
